Lipoic acid metabolism - Paenibacillus peoriae
KEGG pathway ppeo00785
Organism: Paenibacillus peoriae (Prokaryotes > Bacteria > Bacilli > Paenibacillus)
Projected from a reference pathway through KEGG orthologs, so not all of it need apply to this organism.
Class: Metabolism > Metabolism of cofactors and vitamins

Pyruvate oxidation, pyruvate => acetyl-CoA (module M00307, complete in this genome):
1. Pyruvate + Thiamin diphosphate => 2-(alpha-Hydroxyethyl)thiamine diphosphate. Pyruvate + Thiamin diphosphate <=> 2-(alpha-Hydroxyethyl)thiamine diphosphate + CO2 (R00014, EC 1.2.4.1). Catalysed by pyruvate dehydrogenase E1 component subunit alpha: ABE82_14010; pyruvate dehydrogenase E1 component subunit beta: ABE82_14005.
2. 2-(alpha-Hydroxyethyl)thiamine diphosphate + Enzyme N6-(lipoyl)lysine <=> [Dihydrolipoyllysine-residue acetyltransferase] S-acetyldihydrolipoyllysine + Thiamin diphosphate (R03270, EC 1.2.4.1). Catalysed by pyruvate dehydrogenase E1 component subunit alpha: ABE82_14010; pyruvate dehydrogenase E1 component subunit beta: ABE82_14005.
3. [Dihydrolipoyllysine-residue acetyltransferase] S-acetyldihydrolipoyllysine => Acetyl-CoA + Enzyme N6-(dihydrolipoyl)lysine. Acetyl-CoA + Enzyme N6-(dihydrolipoyl)lysine <=> CoA + [Dihydrolipoyllysine-residue acetyltransferase] S-acetyldihydrolipoyllysine (R02569, EC 2.3.1.12). Catalysed by pyruvate dehydrogenase E2 component (dihydrolipoyllysine-residue acetyltransferase): ABE82_14000.
  Alternative to steps 1-3: Pyruvate => Acetyl-CoA. Pyruvate + CoA + NAD+ <=> Acetyl-CoA + CO2 + NADH + H+ (R00209, EC 1.2.1.104). Catalysed by pyruvate dehydrogenase E1 component subunit alpha: ABE82_14010; pyruvate dehydrogenase E1 component subunit beta: ABE82_14005; dihydrolipoyl dehydrogenase: ABE82_13995, ABE82_08560, ABE82_15400; pyruvate dehydrogenase E2 component (dihydrolipoyllysine-residue acetyltransferase): ABE82_14000. Alternatively: 2 Reduced ferredoxin + Acetyl-CoA + CO2 + 2 H+ <=> 2 Oxidized ferredoxin + Pyruvate + CoA (R01196, EC 1.2.7.1). Catalysed by pyruvate ferredoxin oxidoreductase alpha subunit: ABE82_15275; pyruvate ferredoxin oxidoreductase gamma subunit: ABE82_15280.
4. Enzyme N6-(dihydrolipoyl)lysine <=> Enzyme N6-(lipoyl)lysine. Enzyme N6-(dihydrolipoyl)lysine + NAD+ <=> Enzyme N6-(lipoyl)lysine + NADH + H+ (R07618, EC 1.8.1.4). Catalysed by dihydrolipoyl dehydrogenase: ABE82_13995, ABE82_08560, ABE82_15400.

Lipoic acid biosynthesis, plants and bacteria, octanoyl-ACP => dihydrolipoyl-E2/H (module M00881, complete in this genome):
1. Octanoyl-[acp] => [Lipoyl-carrier protein E2]-N6-octanoyl-L-lysine. Octanoyl-[acp] + Lipoyl-carrier protein E2 <=> [Lipoyl-carrier protein E2]-N6-octanoyl-L-lysine + Acyl-carrier protein (R12427, EC 2.3.1.181). Catalysed by lipoyl(octanoyl) transferase: ABE82_15380.
2. [Lipoyl-carrier protein E2]-N6-octanoyl-L-lysine => Enzyme N6-(dihydrolipoyl)lysine. [Lipoyl-carrier protein E2]-N6-octanoyl-L-lysine + [Fe-S] cluster scaffold protein carrying a [4Fe-4S]2+ cluster + 2 S-Adenosyl-L-methionine + 2 Reduced [2Fe-2S] ferredoxin + 8 H+ <=> Enzyme N6-(dihydrolipoyl)lysine + [Fe-S] cluster scaffold protein + 2 Hydrogen sulfide + 4 Fe2+ + 2 L-Methionine + 2 5'-Deoxyadenosine + 2 Oxidized [2Fe-2S] ferredoxin (R12423, EC 2.8.1.8). Catalysed by lipoyl synthase: ABE82_20735.
3. From the substrate of step 1: Octanoyl-[acp] => [Glycine cleavage system H]-N6-octanoyl-L-lysine. Octanoyl-[acp] + Glycine cleavage system H <=> [Glycine cleavage system H]-N6-octanoyl-L-lysine + Acyl-carrier protein (R12428, EC 2.3.1.181). Catalysed by lipoyl(octanoyl) transferase: ABE82_15380.
4. [Glycine cleavage system H]-N6-octanoyl-L-lysine => Dihydrolipoylprotein. [Glycine cleavage system H]-N6-octanoyl-L-lysine + [Fe-S] cluster scaffold protein carrying a [4Fe-4S]2+ cluster + 2 S-Adenosyl-L-methionine + 2 Reduced [2Fe-2S] ferredoxin + 8 H+ <=> Dihydrolipoylprotein + [Fe-S] cluster scaffold protein + 2 Hydrogen sulfide + 4 Fe2+ + 2 L-Methionine + 2 5'-Deoxyadenosine + 2 Oxidized [2Fe-2S] ferredoxin (R12424, EC 2.8.1.8). Catalysed by lipoyl synthase: ABE82_20735.

Glycine cleavage system (module M00621, complete in this genome):
1. Glycine + Lipoylprotein <=> [Protein]-S8-aminomethyldihydrolipoyllysine + CO2 (R03425, EC 1.4.4.2). Catalysed by glycine cleavage system P protein (glycine dehydrogenase) subunit 1: ABE82_18835; glycine cleavage system P protein (glycine dehydrogenase) subunit 2: ABE82_18840.
2. [Protein]-S8-aminomethyldihydrolipoyllysine + Tetrahydrofolate <=> Dihydrolipoylprotein + 5,10-Methylenetetrahydrofolate + Ammonia (R04125, EC 2.1.2.10). Catalysed by glycine cleavage system T protein (aminomethyltransferase): ABE82_18830.
3. Dihydrolipoylprotein <=> Lipoylprotein. Dihydrolipoylprotein + NAD+ <=> Lipoylprotein + NADH + H+ (R03815, EC 1.8.1.4). Catalysed by dihydrolipoyl dehydrogenase: ABE82_13995, ABE82_08560, ABE82_15400.
4. From the substrate of step 2: Glycine + Tetrahydrofolate => Ammonia + 5,10-Methylenetetrahydrofolate. Glycine + Tetrahydrofolate + NAD+ <=> 5,10-Methylenetetrahydrofolate + Ammonia + CO2 + NADH + H+ (R01221, EC 1.4.1.27). Catalysed by glycine cleavage system P protein (glycine dehydrogenase) subunit 1: ABE82_18835; glycine cleavage system P protein (glycine dehydrogenase) subunit 2: ABE82_18840; dihydrolipoyl dehydrogenase: ABE82_13995, ABE82_08560, ABE82_15400; glycine cleavage system T protein (aminomethyltransferase): ABE82_18830; glycine cleavage system H protein: ABE82_18825.

Further reactions:
  Dihydrolipoylprotein => Enzyme N6-(dihydrolipoyl)lysine. Dihydrolipoylprotein + Lipoyl-carrier protein E2 <=> Glycine cleavage system H + Enzyme N6-(dihydrolipoyl)lysine (R12432, EC 2.3.1.204). Catalysed by lipoyl-[GcvH]:protein N-lipoyltransferase: ABE82_03690.
  Links Enzyme N6-(dihydrolipoyl)lysine + 2-Methylpropanoyl-CoA and [Dihydrolipoyllysine-residue (2-methylpropanoyl)transferase] S-(2-methylpropanoyl)dihydrolipoyllysine. 2-Methylpropanoyl-CoA + Enzyme N6-(dihydrolipoyl)lysine <=> CoA + [Dihydrolipoyllysine-residue (2-methylpropanoyl)transferase] S-(2-methylpropanoyl)dihydrolipoyllysine (R02662, EC 2.3.1.168). Catalysed by 2-oxoisovalerate dehydrogenase E2 component (dihydrolipoyl transacylase): ABE82_15385.
  Links Enzyme N6-(dihydrolipoyl)lysine + (S)-2-Methylbutanoyl-CoA and [Dihydrolipoyllysine-residue (2-methylpropanoyl)transferase] S-(2-methylbutanoyl)dihydrolipoyllysine. (S)-2-Methylbutanoyl-CoA + Enzyme N6-(dihydrolipoyl)lysine <=> CoA + [Dihydrolipoyllysine-residue (2-methylpropanoyl)transferase] S-(2-methylbutanoyl)dihydrolipoyllysine (R03174, EC 2.3.1.168). Catalysed by 2-oxoisovalerate dehydrogenase E2 component (dihydrolipoyl transacylase): ABE82_15385.
  Links Enzyme N6-(dihydrolipoyl)lysine + 3-Methylbutanoyl-CoA and [Dihydrolipoyllysine-residue (2-methylpropanoyl)transferase] S-(3-methylbutanoyl)dihydrolipoyllysine. 3-Methylbutanoyl-CoA + Enzyme N6-(dihydrolipoyl)lysine <=> CoA + [Dihydrolipoyllysine-residue (2-methylpropanoyl)transferase] S-(3-methylbutanoyl)dihydrolipoyllysine (R04097, EC 2.3.1.168). Catalysed by 2-oxoisovalerate dehydrogenase E2 component (dihydrolipoyl transacylase): ABE82_15385.
  2-Oxoglutarate + Thiamin diphosphate => 3-Carboxy-1-hydroxypropyl-ThPP. 2-Oxoglutarate + Thiamin diphosphate <=> 3-Carboxy-1-hydroxypropyl-ThPP + CO2 (R00621, EC 1.2.4.2). Catalysed by 2-oxoglutarate dehydrogenase E1 component: ABE82_07110.
  3-Carboxy-1-hydroxypropyl-ThPP + Enzyme N6-(lipoyl)lysine <=> [Dihydrolipoyllysine-residue succinyltransferase] S-succinyldihydrolipoyllysine + Thiamin diphosphate (R03316, EC 1.2.4.2). Catalysed by 2-oxoglutarate dehydrogenase E1 component: ABE82_07110.
  Links Thiamin diphosphate + 3-Methyl-2-oxobutanoic acid and 2-Methyl-1-hydroxypropyl-ThPP. 3-Methyl-2-oxobutanoic acid + Thiamin diphosphate <=> 2-Methyl-1-hydroxypropyl-ThPP + CO2 (R07599, EC 1.2.4.4). Catalysed by 2-oxoisovalerate dehydrogenase E1 component subunit alpha: ABE82_15395; 2-oxoisovalerate dehydrogenase E1 component subunit beta: ABE82_15390.
  Links 2-Methyl-1-hydroxypropyl-ThPP + Enzyme N6-(lipoyl)lysine and Thiamin diphosphate + [Dihydrolipoyllysine-residue (2-methylpropanoyl)transferase] S-(2-methylpropanoyl)dihydrolipoyllysine. 2-Methyl-1-hydroxypropyl-ThPP + Enzyme N6-(lipoyl)lysine <=> [Dihydrolipoyllysine-residue (2-methylpropanoyl)transferase] S-(2-methylpropanoyl)dihydrolipoyllysine + Thiamin diphosphate (R07600, EC 1.2.4.4). Catalysed by 2-oxoisovalerate dehydrogenase E1 component subunit alpha: ABE82_15395; 2-oxoisovalerate dehydrogenase E1 component subunit beta: ABE82_15390.
  Links Thiamin diphosphate + 4-Methyl-2-oxopentanoate and 3-Methyl-1-hydroxybutyl-ThPP. 4-Methyl-2-oxopentanoate + Thiamin diphosphate <=> 3-Methyl-1-hydroxybutyl-ThPP + CO2 (R07601, EC 1.2.4.4). Catalysed by 2-oxoisovalerate dehydrogenase E1 component subunit alpha: ABE82_15395; 2-oxoisovalerate dehydrogenase E1 component subunit beta: ABE82_15390.
  Links 3-Methyl-1-hydroxybutyl-ThPP + Enzyme N6-(lipoyl)lysine and Thiamin diphosphate + [Dihydrolipoyllysine-residue (2-methylpropanoyl)transferase] S-(3-methylbutanoyl)dihydrolipoyllysine. 3-Methyl-1-hydroxybutyl-ThPP + Enzyme N6-(lipoyl)lysine <=> [Dihydrolipoyllysine-residue (2-methylpropanoyl)transferase] S-(3-methylbutanoyl)dihydrolipoyllysine + Thiamin diphosphate (R07602, EC 1.2.4.4). Catalysed by 2-oxoisovalerate dehydrogenase E1 component subunit alpha: ABE82_15395; 2-oxoisovalerate dehydrogenase E1 component subunit beta: ABE82_15390.
  Links Thiamin diphosphate + (S)-3-Methyl-2-oxopentanoic acid and 2-Methyl-1-hydroxybutyl-ThPP. (S)-3-Methyl-2-oxopentanoic acid + Thiamin diphosphate <=> 2-Methyl-1-hydroxybutyl-ThPP + CO2 (R07603, EC 1.2.4.4). Catalysed by 2-oxoisovalerate dehydrogenase E1 component subunit alpha: ABE82_15395; 2-oxoisovalerate dehydrogenase E1 component subunit beta: ABE82_15390.
  Links 2-Methyl-1-hydroxybutyl-ThPP + Enzyme N6-(lipoyl)lysine and Thiamin diphosphate + [Dihydrolipoyllysine-residue (2-methylpropanoyl)transferase] S-(2-methylbutanoyl)dihydrolipoyllysine. 2-Methyl-1-hydroxybutyl-ThPP + Enzyme N6-(lipoyl)lysine <=> [Dihydrolipoyllysine-residue (2-methylpropanoyl)transferase] S-(2-methylbutanoyl)dihydrolipoyllysine + Thiamin diphosphate (R07604, EC 1.2.4.4). Catalysed by 2-oxoisovalerate dehydrogenase E1 component subunit alpha: ABE82_15395; 2-oxoisovalerate dehydrogenase E1 component subunit beta: ABE82_15390.
  [Dihydrolipoyllysine-residue succinyltransferase] S-glutaryldihydrolipoyllysine => Enzyme N6-(dihydrolipoyl)lysine + Glutaryl-CoA. Glutaryl-CoA + Enzyme N6-(dihydrolipoyl)lysine <=> CoA + [Dihydrolipoyllysine-residue succinyltransferase] S-glutaryldihydrolipoyllysine (R02571, EC 2.3.1.61). Catalysed by 2-oxoglutarate dehydrogenase E2 component (dihydrolipoamide succinyltransferase): ABE82_07115.
  [Dihydrolipoyllysine-residue succinyltransferase] S-succinyldihydrolipoyllysine => Succinyl-CoA + Enzyme N6-(dihydrolipoyl)lysine. Succinyl-CoA + Enzyme N6-(dihydrolipoyl)lysine <=> CoA + [Dihydrolipoyllysine-residue succinyltransferase] S-succinyldihydrolipoyllysine (R02570, EC 2.3.1.61). Catalysed by 2-oxoglutarate dehydrogenase E2 component (dihydrolipoamide succinyltransferase): ABE82_07115.
  (R)-Lipoate => Lipoyl-AMP. ATP + (R)-Lipoate <=> Diphosphate + Lipoyl-AMP (R07770, EC 6.3.1.20). Catalysed by lipoate---protein ligase: ABE82_06740.
  Octanoic acid => [Lipoyl-carrier protein E2]-N6-octanoyl-L-lysine. ATP + Octanoic acid + Lipoyl-carrier protein E2 <=> [Lipoyl-carrier protein E2]-N6-octanoyl-L-lysine + AMP + Diphosphate (R12429, EC 6.3.1.20). Catalysed by lipoate---protein ligase: ABE82_06740.
  (R)-Lipoate => Lipoylprotein. ATP + (R)-Lipoate + Glycine cleavage system H <=> Lipoylprotein + AMP + Diphosphate (R12433, EC 6.3.1.20). Catalysed by lipoate---protein ligase: ABE82_06740.
  Dihydrolipoate => Dihydrolipoyl-AMP. ATP + Dihydrolipoate <=> Dihydrolipoyl-AMP + Diphosphate (R12434). Catalysed by lipoate---protein ligase: ABE82_06740.
  (R)-Lipoate => Enzyme N6-(lipoyl)lysine. ATP + (R)-Lipoate + Lipoyl-carrier protein E2 <=> Enzyme N6-(lipoyl)lysine + AMP + Diphosphate (R12449, EC 6.3.1.20). Catalysed by lipoate---protein ligase: ABE82_06740.

Modules complete in this genome:
  Glycine cleavage system (M00621)
  Pyruvate oxidation, pyruvate => acetyl-CoA (M00307)
  Lipoic acid biosynthesis, plants and bacteria, octanoyl-ACP => dihydrolipoyl-E2/H (M00881)
